Organism: Candida albicans WO-1. Proteins placed by automatic annotation (unreviewed entries).

Sub-pathway: protein N(6)-(lipoyl)lysine from octanoyl-[acyl-carrier-protein]
Step 1 of 2: lipoyl(octanoyl) transferase (EC 2.3.1.181). Genes: CAWG_01066 (C4YEV8)
  octanoyl-[ACP] + L-lysyl-[protein] = N(6)-octanoyl-L-lysyl-[protein] + holo-[ACP] + H(+) [RHEA:17665]

Pathway: protein lipoylation via endogenous pathway (protein modification) in Candida albicans WO-1.
